EMBL GEMs Archangium gephyra DSM 2261: Aromatic Acid Breakdown
Organism: Archangium gephyra DSM 2261
3 reactions and 5 genes.
The model file names no subsystems; reactions are grouped by the subsystem or pathway that their identifiers have in BiGG, VMH, KEGG or MetaCyc, so a group may be only a fragment of its pathway.

1. HPA permease
   H+ [periplasm] + 3 Hydroxyphenylacetic acid [periplasm] => H+ [cytosol] + 3 Hydroxyphenylacetic acid [cytosol]
   Genes: WP_047853796.1

2. HPA monooxygenase, EC 1.14.14.9
   H+ + NADH + O2 + 3 Hydroxyphenylacetic acid => H2O + NAD+ + 3-4-Dihydroxyphenylacetate  (cytosol)
   Genes: WP_047856537.1 and WP_047858951.1

3. Phenylacetic acid transport via outer membrane porin
   Phenylacetic acid [extracellular space] <=> Phenylacetic acid [periplasm]
   Genes: WP_047854012.1 or WP_047862729.1